Carbohydrate metabolism > trehalose metabolism > trehalose-6-phosphate synthase
Eucalyptus grandis, MapMan bin assignment (PLAZA 5.0)

Identifier: 3.3.1
Parent bin: Carbohydrate metabolism > trehalose metabolism

Genes assigned to this bin (1):
- LOC104450066 (alpha,alpha-trehalose-phosphate synthase [UDP-forming] 1)
